Vitamins and Cofactor Biosynthesis in Roseomonas aerilata DSM 19363
Subsystem of EMBL GEMs Roseomonas aerilata DSM 19363, a genome-scale metabolic model of Roseomonas aerilata DSM 19363. It holds 6 reactions and 4 genes.
The model file names no subsystems; reactions are grouped by the subsystem or pathway that their identifiers have in BiGG, VMH, KEGG or MetaCyc, so a group may be only a fragment of its pathway.

1. Acyl Carrier Protein Synthase, EC 3.6.1.-
   CoA + H2O -> 2 H+ + Pantetheine 4'-phosphate + Adenosine 3',5'-bisphosphate  (cytosol)
   Genes: WP_052402084.1

2. Oxygen Independent coproporphyrinogen-III oxidase
   2 S-Adenosyl-L-methionine + Coproporphyrinogen III + 2 NADPH + 2 Ferredoxin (oxidized form 4:2) -> 2 CO2 + 2 5'-Deoxyadenosine + 2 H+ + 2 L-Methionine + 2 NADP+ + Protoporphyrinogen IX + 2 Ferredoxin (reduced form 4:2)  (cytosol)
   Genes: WP_043832907.1

3. Hydroxymethylpyrimidine kinase (CTP)
   4-Amino-5-hydroxymethyl-2-methylpyrimidine + CTP -> 4-Amino-2-methyl-5-phosphomethylpyrimidine + CDP + H+  (cytosol)
   Genes: WP_043829216.1

4. Hydroxymethylpyrimidine kinase (UTP)
   4-Amino-5-hydroxymethyl-2-methylpyrimidine + UTP -> 4-Amino-2-methyl-5-phosphomethylpyrimidine + H+ + UDP  (cytosol)
   Genes: WP_043829216.1

5. Hydroxymethylpyrimidine kinase (GTP)
   4-Amino-5-hydroxymethyl-2-methylpyrimidine + GTP -> 4-Amino-2-methyl-5-phosphomethylpyrimidine + GDP + H+  (cytosol)
   Genes: WP_043829216.1

6. Phosphopantothenate-cysteine ligase, EC 6.3.2.5
   D-4'-Phosphopantothenate + CTP + L-Cysteine -> N-((R)-4-Phosphopantothenoyl)-L-cysteine + CDP + H+ + Phosphate  (cytosol)
   Genes: WP_084697843.1

Genes: WP_052402084.1, WP_043832907.1, WP_043829216.1, WP_084697843.1